# Nitrogen metabolism - Mercurialis annua (annual mercury)
KEGG pathway mean00910
Organism: Mercurialis annua (annual mercury) (Eukaryotes > Plants > Eudicots > Spurge family)
The steps and any description are KEGG's general ones. This genome's genes are matched to them by orthology.
Only part of this genome's gene assignments is listed here.
Class: Metabolism > Energy metabolism

The biological process of the nitrogen cycle is a complex interplay among different microorganisms catalyzing different reactions, where nitrogen is found in various oxidation states ranging from +5 in nitrate to -3 in ammonia. The core nitrogen cycle involves four reduction pathways and two oxidation pathways. Nitrogen fixation is the process of reducing atmospheric molecular nitrogen to ammonia, a biologically useful reduced form incorporated into amino acids and other vital compounds. The ability of fixing atmospheric nitrogen by the nitrogenase enzyme complex is present in restricted prokaryotes (diazotrophs). The other reduction pathways are assimilatory nitrate reduction and dissimilatory nitrate reduction both for conversion to ammonia, and denitrification. Denitrification is a respiration in which nitrate or nitrite is reduced as a terminal electron acceptor under low oxygen or anoxic conditions, producing gaseous nitrogen compounds (N2, NO and N2O) to the atmosphere. The two oxidation pathways are nitrification and anaerobic ammonium oxidation (anammox). Nitrification is the oxidation of ammonia (NH3) with oxygen into nitrite followed by the oxidation of nitrite into nitrate. The first step is performed by ammonia-oxidizing microorganisms (e.g., Nitrosomonas and Nitrosococcus) and the second step by nitrite-oxidizing microorganisms (e.g., Nitrobacter). Anammox is a biochemical process of oxidizing ammonium (NH4+) into dinitrogen gas (N2) using nitrite as an electron acceptor. It occurs in the anammoxosome, a membrane bound compartment inside the cytoplasm, of anammox bacteria (e.g., Planctomycetes).

Assimilatory nitrate reduction, nitrate => ammonia (module M00531, complete in this genome)
(1) Nitrate => Nitrite. Nitrite + NAD+ + H2O <=> Nitrate + NADH + H+ (R00794, EC 1.7.1.1, 1.7.1.2). Catalysed by nitrate reductase (NAD(P)H): 126681606. Alternatively: Nitrite + NADP+ + H2O <=> Nitrate + NADPH + H+ (R00796, EC 1.7.1.2, 1.7.1.3). Catalysed by nitrate reductase (NAD(P)H): 126681606.
(2) Nitrite => Ammonia. Ammonia + 2 H2O + 6 Oxidized ferredoxin <=> Nitrite + 6 Reduced ferredoxin + 6 H+ (R00790, EC 1.7.7.1). Catalysed by ferredoxin-nitrite reductase: 126660626.

Further reactions
* Ammonia => L-Glutamine. ATP + L-Glutamate + Ammonia <=> ADP + Orthophosphate + L-Glutamine (R00253, EC 6.3.1.2). Catalysed by glutamine synthetase: 126667591, 126677338, 126680061.
* L-Glutamine => L-Glutamate. 2 L-Glutamate + 2 Oxidized ferredoxin <=> L-Glutamine + 2-Oxoglutarate + 2 Reduced ferredoxin + 2 H+ (R00021, EC 1.4.7.1). Catalysed by glutamate synthase (ferredoxin): 126677696.
* L-Glutamate <=> Ammonia. L-Glutamate + NAD+ + H2O <=> 2-Oxoglutarate + Ammonia + NADH + H+ (R00243, EC 1.4.1.3). Catalysed by glutamate dehydrogenase (NAD(P)+): 126655911, 126675049, 126678147.
* L-Glutamate <=> Ammonia. L-Glutamate + NADP+ + H2O <=> 2-Oxoglutarate + Ammonia + NADPH + H+ (R00248, EC 1.4.1.3, 1.4.1.4). Catalysed by glutamate dehydrogenase (NAD(P)+): 126655911, 126675049, 126678147; glutamate dehydrogenase (NADP+): 126681276.
* L-Glutamine => L-Glutamate. 2 L-Glutamate + NAD+ <=> L-Glutamine + 2-Oxoglutarate + NADH + H+ (R00093, EC 1.4.1.14). Catalysed by glutamate synthase (NADH): 126671937.
* CO2 => HCO3-. HCO3- + H+ <=> CO2 + H2O (R10092, EC 4.2.1.1). Catalysed by carbonic anhydrase: 126655729, 126661324, 126665978, 126671722, 126672901, 126673526, 126674553; carbonic anhydrase: 126666649, 126674908, 126677332, 126677726, 126678388, 126678485, 126682286, 130014478.
* HCO3- + Cyanate => Carbamate. Cyanate + H+ + HCO3- <=> CO2 + Carbamate (R03546, EC 4.2.1.104). Catalysed by cyanate lyase: 126655345.
* Formamide => Ammonia + Formate. Formamide + H2O <=> Formate + Ammonia (R00524, EC 3.5.1.49). Catalysed by formamidase: 126654909.

Modules complete in this genome
* Assimilatory nitrate reduction, nitrate => ammonia (M00531)
